A KEGG organism pathway
Organism: Serratia proteamaculans (Prokaryotes > Bacteria > Enterobacteria > Serratia)
Derived from the reference map by orthology, which does not show that the pathway is active here.

## Genes
  Spro_3824: NUDIX hydrolase [K08311; EC 3.6.1.-]
  Spro_1898: ribonuclease, Rne/Rng family [K08300; EC 3.1.26.12]
  Spro_0158: DEAD/DEAH box helicase domain protein [K03732; EC 5.6.2.7]
  Spro_0795: Phosphopyruvate hydratase [K01689; EC 4.2.1.11]
  Spro_0493: Polyribonucleotide nucleotidyltransferase [K00962; EC 2.7.7.8]
  Spro_1331: DEAD/DEAH box helicase domain protein [K11927; EC 5.6.2.7]
  Spro_0438: ribonuclease R [K12573; EC 3.1.13.1]
  Spro_0495: DEAD/DEAH box helicase domain protein [K05592; EC 5.6.2.7]
  Spro_0193: ATP-dependent DNA helicase RecQ [K03654; EC 5.6.2.4]
  Spro_0160: transcription termination factor Rho [K03628]
  Spro_2258: phosphofructokinase [K00850; EC 2.7.1.11]
  Spro_4807: 6-phosphofructokinase [K00850; EC 2.7.1.11]
  Spro_0692: chaperone protein DnaK [K04043]
  Spro_0409: chaperonin GroEL [K04077; EC 5.6.1.7]
  Spro_0431: RNA chaperone Hfq [K03666]
  Spro_3541: Polyphosphate kinase [K00937; EC 2.7.4.1]
  Spro_2560: protein of unknown function DUF344 [K22468; EC 2.7.4.34]
  Spro_3987: poly(A) polymerase [K00970; EC 2.7.7.19]

The pathway described above: RNA degradation - Serratia proteamaculans
KEGG pathway spe03018
Class: Genetic Information Processing > Folding, sorting and degradation
